# Selenocompound metabolism - Conger conger (European conger)
KEGG pathway ccog00450
Organism: Conger conger (European conger) (Eukaryotes > Animals > Fishes > other Teleostei)
Projected from a reference pathway through KEGG orthologs, so not all of it need apply to this organism.
Class: Metabolism > Metabolism of other amino acids

Reactions
- L-Selenocysteine => L-Alanine + Hydrogen selenide. L-Selenocysteine + Reduced acceptor <=> Hydrogen selenide + L-Alanine + Acceptor (R03599, EC 4.4.1.16). Catalysed by selenocysteine lyase: scly (133126983).
- Hydrogen selenide => Selenophosphoric acid. ATP + Hydrogen selenide + H2O <=> AMP + Selenophosphoric acid + Orthophosphate (R03595, EC 2.7.9.3). Catalysed by selenide, water dikinase: sephs3 (133110062), sephs1 (133118969), 133134994.
- O-Phosphoseryl-tRNA(Sec) + Selenophosphoric acid => L-Selenocysteinyl-tRNA(Sec). O-Phosphoseryl-tRNA(Sec) + Selenophosphoric acid + H2O <=> L-Selenocysteinyl-tRNA(Sec) + 2 Orthophosphate (R08224, EC 2.9.1.2). Catalysed by O-phospho-L-seryl-tRNASec:L-selenocysteinyl-tRNA synthase: sepsecs (133135367).
- Selenate => Adenylyl selenate. ATP + Selenate <=> Diphosphate + Adenylyl selenate (R04929, EC 2.7.7.4). Catalysed by 3'-phosphoadenosine 5'-phosphosulfate synthase: papss2b (133122139), papss1 (133130725).
- Se-Methyl-L-selenocysteine => Methaneselenol. Se-Methyl-L-selenocysteine + H2O <=> Pyruvate + Ammonia + Methaneselenol (R09366, EC 4.4.1.1, 4.4.1.13). Catalysed by kynurenine---oxoglutarate transaminase / cysteine-S-conjugate beta-lyase / glutamine---phenylpyruvate transaminase: 133105615, 133125462, 133126515, kyat1 (133142260); cystathionine gamma-lyase: 133127446.
- Se-Methyl-L-selenocysteine => Methylselenopyruvate. Se-Methyl-L-selenocysteine + 4-Methylthio-2-oxobutanoic acid <=> Methylselenopyruvate + L-Methionine (R09373, EC 2.6.1.-). Catalysed by kynurenine---oxoglutarate transaminase / cysteine-S-conjugate beta-lyase / glutamine---phenylpyruvate transaminase: 133105615, 133125462, 133126515, kyat1.
- L-Selenocystathionine => Selenohomocysteine. L-Selenocystathionine + H2O <=> Selenohomocysteine + Ammonia + Pyruvate (R04941, EC 4.4.1.13). Catalysed by kynurenine---oxoglutarate transaminase / cysteine-S-conjugate beta-lyase / glutamine---phenylpyruvate transaminase: 133105615, 133125462, 133126515, kyat1.
- Selenohomocysteine => L-Selenomethionine. Selenohomocysteine + 5-Methyltetrahydropteroyltri-L-glutamate <=> L-Selenomethionine + Tetrahydropteroyltri-L-glutamate (R09365, EC 2.1.1.13). Catalysed by 5-methyltetrahydrofolate--homocysteine methyltransferase: mtr (133122300).
- L-Selenomethionine => Methaneselenol. L-Selenomethionine + H2O <=> Methaneselenol + Ammonia + 2-Oxobutanoate (R04770, EC 4.4.1.1). Catalysed by cystathionine gamma-lyase: 133127446.
- L-Selenomethionine => Selenomethionyl-tRNA(Met). ATP + L-Selenomethionine + tRNA(Met) <=> AMP + Diphosphate + Selenomethionyl-tRNA(Met) (R04773, EC 6.1.1.10). Catalysed by methionyl-tRNA synthetase: mars1 (133109376), mars2 (133133710).
- Selenite => Hydrogen selenide. Hydrogen selenide + 3 NADP+ + 3 H2O <=> Selenite + 3 NADPH + 5 H+ (R03596, EC 1.8.1.9). Catalysed by thioredoxin reductase (NADPH): txnrd3 (133110194), txnrd2.2 (133140408).
- L-Seryl-tRNA(Sec) => O-Phosphoseryl-tRNA(Sec). L-Seryl-tRNA(Sec) + ATP <=> O-Phosphoseryl-tRNA(Sec) + ADP (R08223, EC 2.7.1.164). Catalysed by O-phosphoseryl-tRNA(Sec) kinase: 133121487.
- Methylselenic acid => Methaneselenol. 2 NADPH + 2 H+ + Methylselenic acid <=> 2 NADP+ + 2 H2O + Methaneselenol (R09372, EC 1.8.1.9). Catalysed by thioredoxin reductase (NADPH): txnrd3, txnrd2.2.
